Lipoprotein biosynthesis (N-acyl transfer) in Candidatus Deianiraea vastatrix

Class: Protein modification. Proteins placed by automatic annotation (unreviewed entries).

Member: apolipoprotein N-acyltransferase (EC 2.3.1.269). Genes: lnt (Deia_00293, A0A5B8XCX6)
  N-terminal S-1,2-diacyl-sn-glyceryl-L-cysteinyl-[lipoprotein] + a glycerophospholipid = N-acyl-S-1,2-diacyl-sn-glyceryl-L-cysteinyl-[lipoprotein] + a 2-acyl-sn-glycero-3-phospholipid + H(+) [RHEA:48228]
